Metabolic network rhea_GEOMG of Geobacter metallireducens (strain ATCC 53774 / DSM 7210 / GS-15): one group of reactions.

- pantoate--beta-alanine ligase (AMP-forming): diphosphate + AMP + H(+) + (R)-pantothenate <=> ATP + beta-alanine + (R)-pantoate [generic compartment 1]. Genes: Gmet_1643
- phosphoribosylformylglycinamidine cyclo-ligase: 5-amino-1-(5-phospho-beta-D-ribosyl)imidazole + ADP + H(+) + phosphate <=> 2-formamido-N(1)-(5-O-phospho-beta-D-ribosyl)acetamidine + ATP [generic compartment 1]. Genes: Gmet_1844
- UDP-N-acetylmuramate--L-alanine ligase: L-alanine + UDP-N-acetyl-alpha-D-muramate + ATP <=> ADP + H(+) + UDP-N-acetyl-alpha-D-muramoyl-L-alanine + phosphate [generic compartment 1]. Genes: Gmet_0413
- asparaginyl-tRNA synthase (glutamine-hydrolyzing): L-aspartyl-tRNA(Asn) + ATP + L-glutamine + H2O <=> ADP + L-glutamate + L-Asparaginyl-tRNA(Asn) + phosphate [generic compartment 1]. Genes: Gmet_0073 or Gmet_0076
- glutaminyl-tRNA synthase (glutamine-hydrolyzing): L-glutamyl-tRNA(Gln) + ATP + L-glutamine + H2O <=> ADP + L-glutamate + L-Glutaminyl-tRNA(Gln) + phosphate [generic compartment 1]. Genes: Gmet_0075 or Gmet_0073 or Gmet_0076
- phosphoribosylglycinamide formyltransferase 2: N(2)-formyl-N(1)-(5-phospho-beta-D-ribosyl)glycinamide + ADP + H(+) + phosphate <=> N(1)-(5-phospho-beta-D-ribosyl)glycinamide + ATP + formate [generic compartment 1]. Genes: Gmet_3193
- 7-cyano-7-deazaguanine synthase: ADP + H(+) + 7-cyano-7-carbaguanine + phosphate + H2O <=> ATP + NH4(+) + 7-carboxy-7-carbaguanine [generic compartment 1]. Genes: Gmet_3075
- GMP synthase (glutamine-hydrolyzing): GMP + diphosphate + AMP + 2 H(+) + L-glutamate <=> XMP + ATP + L-glutamine + H2O [generic compartment 1]. Genes: Gmet_2292
- CTP synthase (glutamine hydrolyzing): UTP + ATP + NH4(+) <=> CTP + ADP + 2 H(+) + phosphate [generic compartment 1]. Genes: Gmet_1276
- CTP synthase (glutamine hydrolyzing): UTP + ATP + L-glutamine + H2O <=> CTP + ADP + 2 H(+) + L-glutamate + phosphate [generic compartment 1]. Genes: Gmet_1276
- UDP-N-acetylmuramoyl-L-alanyl-D-glutamate--2,6-diaminopimelate ligase: ADP + UDP-N-acetyl-alpha-D-muramoyl-L-alanyl-gamma-D-glutamyl-meso-2,6-diaminopimelate + H(+) + phosphate <=> ATP + UDP-N-acetyl-alpha-D-muramoyl-L-alanyl-D-glutamate + meso-2,6-diaminopimelate [generic compartment 1]. Genes: Gmet_0407
- argininosuccinate synthase: diphosphate + AMP + Argininosuccinic acid <=> L-aspartate + ATP + L-citrulline [generic compartment 1]. Genes: Gmet_0206
- UDP-N-acetylmuramoyl-L-alanine--D-glutamate ligase: ADP + UDP-N-acetyl-alpha-D-muramoyl-L-alanyl-D-glutamate + H(+) + phosphate <=> ATP + D-glutamate + UDP-N-acetyl-alpha-D-muramoyl-L-alanine [generic compartment 1]. Genes: Gmet_0410
- phosphoribosylaminoimidazolesuccinocarboxamide synthase: (2S)-2-[5-amino-1-(5-phospho-beta-D-ribosyl)imidazole-4-carboxamido]succinate + ADP + 2 H(+) + phosphate <=> L-aspartate + ATP + 5-amino-1-(5-phospho-D-ribosyl)imidazole-4-carboxylate [generic compartment 1]. Genes: Gmet_0916
- adenylosuccinate synthase: IMP + GTP + L-aspartate + 2 H(+) <=> GDP + N6-(1,2-Dicarboxyethyl)-AMP + phosphate [generic compartment 1]. Genes: Gmet_3260

Group: Ligases: forming carbon-nitrogen bonds (EC 6.3)
